Pathway: catecholamine biosynthetic pathway
Species: Mus musculus
Database: Rat Genome Database Pathway Ontology annotations
Description: Those metabolic reactions involved in the synthesis of catecholamines. Epinephrine, norepinephrine and dopamine are among the most abundant and are produced primarily from the adrenal medulla and the postganglionic fibers of the sympathetic nervous system.
Identifier: PW:0001235
Parent terms: is a catecholamine metabolic pathway; is a biogenic amine biosynthetic pathway
Child terms with annotated genes: dopamine biosynthetic pathway (4); epinephrine biosynthetic pathway (6); norepinephrine biosynthetic pathway (5)
Evidence codes: ISO sequence orthology

Genes annotated directly: ISO from SMPDB (4):
- Th (tyrosine hydroxylase)
- Pnmt (phenylethanolamine-N-methyltransferase)
- Dbh (dopamine beta hydroxylase)
- Ddc (dopa decarboxylase)

Further genes annotated to more specific terms (2):
Qdpr, Slc18a2
